L-tryptophan biosynthesis in Brachyspira pilosicoli 95/1000

Class: Amino-acid biosynthesis. Proteins placed by automatic annotation (unreviewed entries).

Sub-pathway: L-tryptophan from chorismate
Step 5 of 5: tryptophan synthase (EC 4.2.1.20). Genes: trpB (BP951000_2325, D8IAG7)
  (1S,2R)-1-C-(indol-3-yl)glycerol 3-phosphate + L-serine = D-glyceraldehyde 3-phosphate + L-tryptophan + H2O [RHEA:10532]
